Organism: Triticum turgidum
Source: MapMan bin assignment (PLAZA 5.0)

Genes assigned to this bin (4):
TRITD3Av1G218480, TRITD3Av1G277830, TRITD3Bv1G212450, TRITD3Bv1G274130

MapMan bin: Vesicle trafficking > post-Golgi trafficking > target membrane fusion > membrane fusion complexes > R-type SNARE longin components > YKT6-group component
Identifier: 22.3.5.1.5.2
Parent bin: Vesicle trafficking > post-Golgi trafficking > target membrane fusion > membrane fusion complexes > R-type SNARE longin components
